Organism: Litchfieldia salsa. Proteins placed by automatic annotation (unreviewed entries).

Sub-pathway: D-glyceraldehyde 3-phosphate and glycerone phosphate from D-tagatose 6-phosphate
Step 1 of 2: tagatose-6-phosphate kinase (EC 2.7.1.144). Genes: SAMN05216565_1245 (A0A1H0X279)
  D-tagatofuranose 6-phosphate + ATP = D-tagatofuranose 1,6-bisphosphate + ADP + H(+) [RHEA:12420]

Pathway: D-tagatose 6-phosphate degradation (carbohydrate metabolism) in Litchfieldia salsa.
